MapMan bin: Protein homeostasis > ubiquitin-proteasome system > ubiquitin-fold protein conjugation > RUB/NEDD8 conjugation (neddylation) > ubiquitin-fold protein (RUB)
Species: Triticum aestivum
Database: MapMan bin assignment (PLAZA 5.0)
Identifier: 19.2.2.3.1
Parent bin: Protein homeostasis > ubiquitin-proteasome system > ubiquitin-fold protein conjugation > RUB/NEDD8 conjugation (neddylation)

Genes assigned to this bin (14):
- LOC123103860 (ubiquitin-NEDD8-like protein RUB1)
- LOC123112089 (ubiquitin-NEDD8-like protein RUB1)
- LOC123121619 (ubiquitin-NEDD8-like protein RUB1)
- LOC123130458 (ubiquitin-NEDD8-like protein RUB1)
- LOC123136549 (ubiquitin-NEDD8-like protein RUB1)
- LOC123144056 (ubiquitin-NEDD8-like protein RUB1)
- LOC123149163 (ubiquitin-NEDD8-like protein RUB2)
- LOC123149448 (ubiquitin-NEDD8-like protein RUB2)
- LOC123156450 (ubiquitin-NEDD8-like protein RUB2)
- LOC123164545 (ubiquitin-NEDD8-like protein RUB2)
- LOC123167506 (ubiquitin-NEDD8-like protein RUB2)
- LOC123168627 (ubiquitin-NEDD8-like protein RUB2)
- TraesCS1A03G0540800
- TraesCS1D03G0521300
